A KEGG organism pathway
Organism: Alteromonas pelagimontana (Prokaryotes > Bacteria > other Gammaproteobacteria > Alteromonas)
The steps and any description are KEGG's general ones. This genome's genes are matched to them by orthology.

[Reaction sequence 1 (genes listed for only part of it)]
1) Tetrahydrofolate <=> 5,10-Methylenetetrahydrofolate. 5,10-Methylenetetrahydrofolate + Glycine + H2O <=> Tetrahydrofolate + L-Serine (R00945, EC 2.1.2.1). Catalysed by glycine hydroxymethyltransferase: CA267_015795.
2) 5,10-Methylenetetrahydrofolate <=> 5,10-Methenyltetrahydrofolate. 5,10-Methylenetetrahydrofolate + NADP+ <=> 5,10-Methenyltetrahydrofolate + NADPH (R01220, EC 1.5.1.5). Catalysed by methylenetetrahydrofolate dehydrogenase (NADP+) / methenyltetrahydrofolate cyclohydrolase: folD (CA267_015505).
3) 5,10-Methenyltetrahydrofolate <=> 10-Formyltetrahydrofolate. 5,10-Methenyltetrahydrofolate + H2O <=> 10-Formyltetrahydrofolate + H+ (R01655, EC 3.5.4.9). Catalysed by methylenetetrahydrofolate dehydrogenase (NADP+) / methenyltetrahydrofolate cyclohydrolase: folD.
4) 10-Formyltetrahydrofolate <=> Tetrahydrofolate. Reaction R00943. No gene is listed for this step.

[Further reactions]
  L-Methionine => S-Adenosyl-L-methionine. Orthophosphate + Diphosphate + S-Adenosyl-L-methionine <=> ATP + L-Methionine + H2O (R00177, EC 2.5.1.6). Catalysed by S-adenosylmethionine synthetase: CA267_005235.
  5-Methyltetrahydrofolate <=> Tetrahydrofolate. 5-Methyltetrahydrofolate + L-Homocysteine <=> Tetrahydrofolate + L-Methionine (R00946, EC 2.1.1.13). Catalysed by 5-methyltetrahydrofolate--homocysteine methyltransferase: metH (CA267_014490).
  Tetrahydrofolate <=> 5,10-Methylenetetrahydrofolate. [Protein]-S8-aminomethyldihydrolipoyllysine + Tetrahydrofolate <=> Dihydrolipoylprotein + 5,10-Methylenetetrahydrofolate + Ammonia (R04125, EC 2.1.2.10). Catalysed by glycine cleavage system T protein (aminomethyltransferase): gcvT (CA267_003870).
  5,10-Methylenetetrahydrofolate <=> Dihydrofolate. dUMP + 5,10-Methylenetetrahydrofolate <=> Dihydrofolate + dTMP (R02101, EC 2.1.1.45). Catalysed by thymidylate synthase: CA267_006215.
  Dihydrofolate <=> Tetrahydrofolate. Tetrahydrofolate + NAD+ <=> Dihydrofolate + NADH + H+ (R00936, EC 1.5.1.3). Catalysed by dihydrofolate reductase: folA (CA267_006325).
  Dihydrofolate <=> Tetrahydrofolate. Tetrahydrofolate + NADP+ <=> Dihydrofolate + NADPH + H+ (R00939, EC 1.5.1.3). Catalysed by dihydrofolate reductase: folA.
  5,10-Methylenetetrahydrofolate => 5-Methyltetrahydrofolate. 5-Methyltetrahydrofolate + NAD+ <=> 5,10-Methylenetetrahydrofolate + NADH + H+ (R07168, EC 1.5.1.54). Catalysed by methylenetetrahydrofolate reductase (NADH): metF (CA267_012045).
  5,10-Methenyltetrahydrofolate => Folinic acid. Folinic acid <=> 5,10-Methenyltetrahydrofolate + H2O (R02300, EC 2.1.2.10). Catalysed by glycine cleavage system T protein (aminomethyltransferase): gcvT.
  Folinic acid => 5,10-Methenyltetrahydrofolate. ATP + Folinic acid + H+ <=> ADP + Orthophosphate + 5,10-Methenyltetrahydrofolate (R02301, EC 6.3.3.2). Catalysed by 5-formyltetrahydrofolate cyclo-ligase: CA267_003945.
  5,10-Methenyltetrahydrofolate => Tetrahydrofolate. 5'-Phosphoribosylglycinamide + 5,10-Methenyltetrahydrofolate + H2O <=> 5'-Phosphoribosyl-N-formylglycinamide + Tetrahydrofolate (R04326, EC 2.1.2.2). Catalysed by phosphoribosylglycinamide formyltransferase 1: purN (CA267_000500).
  10-Formyltetrahydrofolate => Tetrahydrofolate. 10-Formyltetrahydrofolate + H2O <=> Formate + Tetrahydrofolate (R00944, EC 3.5.1.10). Catalysed by formyltetrahydrofolate deformylase: purU (CA267_007375).
  10-Formyltetrahydrofolate <=> Tetrahydrofolate. 10-Formyltetrahydrofolate + 5'-Phosphoribosylglycinamide <=> Tetrahydrofolate + 5'-Phosphoribosyl-N-formylglycinamide (R04325, EC 2.1.2.2). Catalysed by phosphoribosylglycinamide formyltransferase 1: purN.
  10-Formyltetrahydrofolate <=> Tetrahydrofolate. 10-Formyltetrahydrofolate + 1-(5'-Phosphoribosyl)-5-amino-4-imidazolecarboxamide <=> Tetrahydrofolate + 1-(5'-Phosphoribosyl)-5-formamido-4-imidazolecarboxamide (R04560, EC 2.1.2.3). Catalysed by phosphoribosylaminoimidazolecarboxamide formyltransferase / IMP cyclohydrolase: purH (CA267_008400).
  Folate => Tetrahydrofolate. Tetrahydrofolate + 2 NAD+ <=> Folate + 2 NADH + 2 H+ (R00937, EC 1.5.1.3). Catalysed by dihydrofolate reductase: folA.
  Folate => Tetrahydrofolate. Tetrahydrofolate + 2 NADP+ <=> Folate + 2 NADPH + 2 H+ (R00940, EC 1.5.1.3). Catalysed by dihydrofolate reductase: folA.
  Folate <=> Dihydrofolate. Dihydrofolate + NAD+ <=> Folate + NADH + H+ (R02235, EC 1.5.1.3). Catalysed by dihydrofolate reductase: folA.
  Folate <=> Dihydrofolate. Dihydrofolate + NADP+ <=> Folate + NADPH + H+ (R02236, EC 1.5.1.3). Catalysed by dihydrofolate reductase: folA.

[Other genes on the map]
  gcvP (CA267_003860): aminomethyl-transferring glycine dehydrogenase [K00281; EC 1.4.4.2]
  lpdA (CA267_004000): dihydrolipoyl dehydrogenase [K00382; EC 1.8.1.4]
  gcvH (CA267_003865): glycine cleavage system protein GcvH [K02437]

[Compounds on the reference map, across all species]
Tetrahydrofolate; 5,10-Methylenetetrahydrofolate; 10-Formyltetrahydrofolate; Dihydrofolate; 5-Methyltetrahydrofolate; 5,10-Methenyltetrahydrofolate; Folate; 5-Formiminotetrahydrofolate; Folinic acid

The pathway described above: One carbon pool by folate - Alteromonas pelagimontana
KEGG pathway apel00670
Class: Metabolism > Metabolism of cofactors and vitamins

[Modules complete in this genome]
  Tetrahydrofolate biosynthesis, GTP => THF (M00126)
  Glycine cleavage system (M00621)

[Related pathways]
  Folate biosynthesis
